Pathway: Methane metabolism - Sugiyamaella lignohabitans
KEGG pathway slb00680
Organism: Sugiyamaella lignohabitans (Eukaryotes > Fungi > Ascomycetes > Dipodascomycetes)
The steps and any description are KEGG's general ones. This genome's genes are matched to them by orthology.
Class: Metabolism > Energy metabolism

[Formaldehyde assimilation, xylulose monophosphate pathway (module M00344, complete in this genome)]
1) Formaldehyde => Glycerone. D-Xylulose 5-phosphate + Formaldehyde <=> D-Glyceraldehyde 3-phosphate + Glycerone (R01440, EC 2.2.1.3). Catalysed by dihydroxyacetone synthase: TKL1 (AWJ20_4479).
2) Glycerone => Glycerone phosphate. ATP + Glycerone <=> ADP + Glycerone phosphate (R01011, EC 2.7.1.29). Catalysed by triose/dihydroxyacetone kinase / FAD-AMP lyase (cyclizing): DAK1 (AWJ20_2310), DAK2 (AWJ20_3444).
3) Glycerone phosphate <=> D-Fructose 1,6-bisphosphate. D-Fructose 1,6-bisphosphate <=> Glycerone phosphate + D-Glyceraldehyde 3-phosphate (R01068, EC 4.1.2.13). Catalysed by fructose-bisphosphate aldolase, class II: AWJ20_2856, FBA1 (AWJ20_3601).
4) D-Fructose 1,6-bisphosphate => D-Fructose 6-phosphate. D-Fructose 1,6-bisphosphate + H2O <=> D-Fructose 6-phosphate + Orthophosphate (R00762, EC 3.1.3.11). Catalysed by fructose-1,6-bisphosphatase I: FBP1 (AWJ20_3297).

[Serine biosynthesis, glycerate-3P => serine (module M00020, complete in this genome)]
1) 3-Phospho-D-glycerate => 3-Phosphonooxypyruvate. 3-Phospho-D-glycerate + NAD+ <=> 3-Phosphonooxypyruvate + NADH + H+ (R01513, EC 1.1.1.95). Catalysed by D-3-phosphoglycerate dehydrogenase / 2-oxoglutarate reductase: SER33 (AWJ20_3411).
2) 3-Phosphonooxypyruvate => O-Phospho-L-serine. O-Phospho-L-serine + 2-Oxoglutarate <=> 3-Phosphonooxypyruvate + L-Glutamate (R04173, EC 2.6.1.52). Catalysed by phosphoserine aminotransferase: SER1 (AWJ20_4903).
3) O-Phospho-L-serine => L-Serine. O-Phospho-L-serine + H2O <=> L-Serine + Orthophosphate (R00582, EC 3.1.3.3). Catalysed by phosphoserine phosphatase: SER2 (AWJ20_3156).

[Further reactions]
- Glycine => L-Serine. 5,10-Methylenetetrahydrofolate + Glycine + H2O <=> Tetrahydrofolate + L-Serine (R00945, EC 2.1.2.1). Catalysed by glycine hydroxymethyltransferase: SHM1 (AWJ20_4267), SHM2 (AWJ20_4628).
- L-Serine => Hydroxypyruvate. L-Serine + Glyoxylate <=> Hydroxypyruvate + Glycine (R00588, EC 2.6.1.45). Catalysed by alanine-glyoxylate transaminase / serine-glyoxylate transaminase / serine-pyruvate transaminase: AGX1 (AWJ20_5243).
- 2-Phospho-D-glycerate <=> Phosphoenolpyruvate. 2-Phospho-D-glycerate <=> Phosphoenolpyruvate + H2O (R00658, EC 4.2.1.11). Catalysed by enolase 1/2/3: ENO1 (AWJ20_1925).
- Acetate <=> Acetyl-CoA. ATP + Acetate + CoA <=> AMP + Diphosphate + Acetyl-CoA (R00235, EC 6.2.1.1). Catalysed by acetyl-CoA synthetase: ACS2 (AWJ20_2627), ACS2 (AWJ20_3780).
- D-Fructose 6-phosphate => D-Fructose 1,6-bisphosphate. ATP + D-Fructose 6-phosphate <=> ADP + D-Fructose 1,6-bisphosphate (R00756, EC 2.7.1.11). Catalysed by 6-phosphofructokinase 1: PFK2 (AWJ20_1386).
- L-Serine => 5,10-Methylenetetrahydromethanopterin. L-Serine + 5,6,7,8-Tetrahydromethanopterin <=> 5,10-Methylenetetrahydromethanopterin + Glycine + H2O (R09099, EC 2.1.2.1). Catalysed by glycine hydroxymethyltransferase: SHM1, SHM2.
- 2-Phospho-D-glycerate <=> 3-Phospho-D-glycerate (R01518, EC 5.4.2.11). Catalysed by 2,3-bisphosphoglycerate-dependent phosphoglycerate mutase: GPM1 (AWJ20_3815).
- Formate => CO2. Formate + NAD+ <=> H+ + CO2 + NADH (R00519, EC 1.17.1.9). Catalysed by formate dehydrogenase: FDH1 (AWJ20_33), FDH1 (AWJ20_599).
- S-(Hydroxymethyl)glutathione => S-Formylglutathione. S-(Hydroxymethyl)glutathione + NAD+ <=> S-Formylglutathione + NADH + H+ (R06983, EC 1.1.1.284). Catalysed by S-(hydroxymethyl)glutathione dehydrogenase / alcohol dehydrogenase: SFA1 (AWJ20_4461).
- S-Formylglutathione => Formate. S-Formylglutathione + H2O <=> Formate + Glutathione (R00527, EC 3.1.2.12). Catalysed by S-formylglutathione hydrolase: AWJ20_4063.

[Modules complete in this genome]
- Serine biosynthesis, glycerate-3P => serine (M00020)
- Formaldehyde assimilation, xylulose monophosphate pathway (M00344)
